Organism: Paludisphaera borealis PX4, genome GCF_001956985.1 (Planctomycetota); 8 of 10 orthologous groups of one pathway present.

- ThrA, Homoserine dehydrogenase (COG0460; EC 1.1.1.3): BSF38_RS04395 (WP_076350589.1, 434 aa)
  (1) L-homoserine + NAD(+) = L-aspartate 4-semialdehyde + NADH + H(+). (2) L-homoserine + NADP(+) = L-aspartate 4-semialdehyde + NADPH + H(+)
- MetC, Cystathionine gamma-synthase (COG0626; EC 2.5.1.48): BSF38_RS25050 (WP_076349795.1, 393 aa), BSF38_RS28045 (WP_076350315.1, 389 aa)
  O-succinyl-L-homoserine + L-cysteine = L,L-cystathionine + succinate + H(+)
- MET2, Homoserine O-acetyltransferase (COG2021; EC 2.3.1.31): BSF38_RS01210 (WP_076343092.1, 389 aa)
  L-homoserine + acetyl-CoA = O-acetyl-L-homoserine + CoA
- MET17, O-acetylhomoserine sulfhydrylase (COG2873; EC 2.5.1.49): BSF38_RS01215 (WP_076343093.1, 429 aa)
  O-acetyl-L-homoserine + methanethiol = L-methionine + acetate + H(+)
- MetE, Methionine synthase II (cobalamin-independent) (COG0620; EC 2.1.1.14): BSF38_RS08675 (WP_076344792.1, 342 aa), BSF38_RS24705 (WP_076351438.1, 773 aa)
  5-methyltetrahydropteroyltri-L-glutamate + L-homocysteine = tetrahydropteroyltri-L-glutamate + L-methionine
- MetH1, Methionine synthase I (cobalamin-dependent), methyltransferase domain (COG0646; EC 2.1.1.13): BSF38_RS03105 (WP_076343407.1, 292 aa), BSF38_RS24480 (WP_237170596.1, 1239 aa)
  (6S)-5-methyl-5,6,7,8-tetrahydrofolate + L-homocysteine = (6S)-5,6,7,8-tetrahydrofolate + L-methionine
- MetH2, Methionine synthase I, cobalamin-binding domain (COG1410; EC 2.1.1.13): BSF38_RS24480 (WP_237170596.1, 1239 aa)
  (6S)-5-methyl-5,6,7,8-tetrahydrofolate + L-homocysteine = (6S)-5,6,7,8-tetrahydrofolate + L-methionine
- MetK, S-adenosylmethionine synthetase (COG0192; EC 2.5.1.6): BSF38_RS12780 (WP_076346144.1, 398 aa)
  L-methionine + ATP + H2O = S-adenosyl-L-methionine + phosphate + diphosphate
Not found in this genome: MetA (COG1897), MetK2 (COG1812)

Pathway or system: Methionine biosynthesis.
